One subsystem of EMBL GEMs Limnothrix rosea IAM M 220, a genome-scale metabolic model of Limnothrix rosea IAM M 220: 4 reactions and 4 genes.
The model file names no subsystems; reactions are grouped by the subsystem or pathway that their identifiers have in BiGG, VMH, KEGG or MetaCyc, so a group may be only a fragment of its pathway.

1. Malic enzyme (NADP), EC 1.1.1.40
   L-Malate + NADP+ => CO2 + NADPH + Pyruvate  (cytosol)
   Genes: WP_075889078.1

2. Inorganic diphosphatase, EC 3.6.1.1
   H2O + Diphosphate => H+ + 2 Phosphate  (cytosol)
   Genes: WP_075890887.1 or WP_075890959.1

3. Inorganic triphosphatase, EC 3.6.1.25
   H2O + Inorganic triphosphate => H+ + Phosphate + Diphosphate  (cytosol)
   Genes: WP_075890959.1

4. Phosphoenolpyruvate carboxylase, EC 4.1.1.31
   CO2 + H2O + Phosphoenolpyruvate => H+ + Oxaloacetate + Phosphate  (cytosol)
   Genes: WP_075894327.1

Genes: WP_075889078.1, WP_075890887.1, WP_075890959.1, WP_075894327.1

Subsystem: Anaplerotic Reactions